A KEGG organism pathway
Organism: Globicephala melas (long-finned pilot whale) (Eukaryotes > Animals > Mammals > Artiodactyla)
Projected from a reference pathway through KEGG orthologs, so not all of it need apply to this organism.

## Interactions and regulation (reference wiring, genes placed by orthology)
ATM phosphorylates BRCA1.
BRCA1 binds BRIP1, BARD1, PALB2 and ABRAXAS1.
BRCA1 is linked to BRCA2 and SEM1 (relation type not given).
BRIP1 binds TOPBP1.
BRCA2 binds SEM1.
PALB2 binds BRCA2.
RAD50 binds MRE11.
RAD50 is linked to NBN (relation type not given).
BABAM1 binds BABAM2, BRCC3 and ABRAXAS1.
BABAM1 is linked to UIMC1 (relation type not given).

## Genes
PNPT1 (115863974): polyribonucleotide nucleotidyltransferase [K00962; EC 2.7.7.8]
CDK1 (115845724): cyclin-dependent kinase 1 [K02087; EC 2.7.11.22, 2.7.11.23]
CDK2 (115858619): cyclin-dependent kinase 2 [K02206; EC 2.7.11.22]
MCM5 (115852865): DNA replication licensing factor MCM5 [K02209; EC 5.6.2.3]
MCM7 (115846780): DNA replication licensing factor MCM7 [K02210; EC 5.6.2.3]
MCM4 (115855041): DNA replication licensing factor MCM4 [K02212; EC 5.6.2.3]
CHEK1 (115843921): serine/threonine-protein kinase CHEK1 [K02216; EC 2.7.11.1]
POLD1 (115849091): DNA polymerase delta subunit 1 [K02327; EC 2.7.7.7]
POLD2 (115860931): DNA polymerase delta subunit 2 [K02328]
MCM2 (115848476): DNA replication licensing factor MCM2 [K02540; EC 5.6.2.3]
MCM3 (115860607): DNA replication licensing factor MCM3 [K02541; EC 5.6.2.3]
MCM6 (115867048): DNA replication licensing factor MCM6 [K02542; EC 5.6.2.3]
RAD1 (115845620): cell cycle checkpoint protein [K02830; EC 3.1.11.2]
SSBP1 (115851768): single-strand DNA-binding protein [K03111]
TOP3B (115841904): DNA topoisomerase III [K03165; EC 5.6.2.1]
TOP3A (115855756): DNA topoisomerase III [K03165; EC 5.6.2.1]
POLD3 (115841791): DNA polymerase delta subunit 3 [K03504]
POLD4 (115840463): DNA polymerase delta subunit 4 [K03505]
TP53 (115855875): tumor protein p53 [K04451]
RAD51 (115845296): (RefSeq) DNA repair protein RAD51 homolog 1 [K04482]
ATM (115841884): serine-protein kinase ATM [K04728; EC 2.7.11.1]
ATR (115862013): serine/threonine-protein kinase ATR [K06640; EC 2.7.11.1]
CHEK2 (115855438): serine/threonine-protein kinase CHEK2 [K06641; EC 2.7.11.1]
RAD17 (115846243): cell cycle checkpoint protein [K06662]
RPA1 (115855981): replication factor A1 [K07466]
MLH1 (115838883): DNA mismatch repair protein MLH1 [K08734]
MSH6 (115854026): DNA mismatch repair protein MSH6 [K08737]
BRCA2 (115866725): breast cancer 2 susceptibility protein [K08775]
MUS81 (115840519): crossover junction endonuclease MUS81 [K08991; EC 3.1.22.-]
SLX4 (115848087): structure-specific endonuclease subunit SLX4 (BTB/POZ domain-containing protein 12) [K10484]
UBE2N (115853025): ubiquitin-conjugating enzyme E2 N [K10580; EC 2.3.2.23]
HERC2 (115843871): E3 ubiquitin-protein ligase HERC2 [K10595; EC 2.3.2.26]
BRCA1 (115843746): breast cancer type 1 susceptibility protein [K10605; EC 2.3.2.27]
RAD18 (115844040): E3 ubiquitin-protein ligase RAD18 [K10627; EC 2.3.2.27]
BARD1 (115851129): BRCA1-associated RING domain protein 1 [K10683]
UBE2V2 (115855042): ubiquitin-conjugating enzyme E2 variant [K10704]
TOPBP1 (115862083): topoisomerase (DNA) II binding protein 1 [K10728]
RPA3 (115853661): replication factor A3 [K10740]
RPA4 (115843965): replication factor A4 [K10741]
115856293: DNA replication ATP-dependent helicase/nuclease Dna2 [K10742; EC 5.6.2.3, 3.1.-.-]
LIG1 (115862229): DNA ligase 1 [K10747; EC 6.5.1.1, 6.5.1.6, 6.5.1.7]
MRE11 (115867524): double-strand break repair protein MRE11 [K10865]
RAD50 (115860153): DNA repair protein RAD50 [K10866; EC 3.6.-.-]
NBN (115856514): nibrin [K10867]
RAD51B (115852430): RAD51-like protein 1 [K10869]
RAD51C (115866339): RAD51-like protein 2 [K10870]
RAD51D (115849350): RAD51-like protein 3 [K10871]
RAD54L (115860363): DNA repair and recombination protein RAD54 and RAD54-like protein [K10875; EC 5.6.2.-]
RAD54B (115856537): DNA repair and recombination protein RAD54B [K10877; EC 5.6.2.-]
XRCC2 (115851879): DNA-repair protein XRCC2 [K10879]
XRCC3 (115867181): DNA-repair protein XRCC3 [K10880]
SEM1 (115853675): (RefSeq) 26S proteasome complex subunit SEM1 isoform X1 [K10881]
EME1 (115843666): crossover junction endonuclease EME1 isoform X1 [K10882; EC 3.1.22.-]
FANCM (115852248): fanconi anemia group M protein [K10896]
PALB2 (115861102): partner and localizer of BRCA2 [K10897]
BLM (115864649): bloom syndrome protein [K10901; EC 5.6.2.4]
RECQL5 (115842624): ATP-dependent DNA helicase Q5 [K10902; EC 5.6.2.4]
HUS1 (115861000): HUS1 checkpoint protein [K10903]
ATRIP (115858807): ATR interacting protein [K10905]
RMI1 (115840220): RecQ-mediated genome instability protein 1 [K10990]
RAD9A (115840459): cell cycle checkpoint control protein RAD9A [K10994; EC 3.1.11.2]
115847038: histone H2A type 2-C [K11251]
MACROH2A1 (115860106): core histone macro-H2A.1 isoform X1 [K11251]
115866051: histone H2A type 1-C [K11251]
PDS5A (115865960): sister chromatid cohesion protein PDS5 [K11267]
PDS5B (115866723): sister chromatid cohesion protein PDS5 [K11267]
H1-10 (115848491): histone H1/5 [K11275]
H1-5 (115848783): histone H1/5 [K11275]
H1-0 (115852821): histone H1/5 [K11275]
H1-6 (115866044): histone H1/5 [K11275]
115866045: histone H1/5 [K11275]
H1-4 (115866046): histone H1/5 [K11275]
H1-1 (115866047): histone H1/5 [K11275]
H1-2 (115866048): histone H1/5 [K11275]
115866049: histone H1/5 [K11275]
BRCC3 (115849212): BRCA1/BRCA2-containing complex subunit 3 [K11864; EC 3.4.19.-]
BABAM2 (115854187): BRCA1-A complex subunit BRE [K12173]
SLX1A (115861159): structure-specific endonuclease subunit SLX1 [K15078; EC 3.6.1.-]
PIF1 (115864855): ATP-dependent DNA helicase PIF1 [K15255; EC 5.6.2.3]
GEN1 (115854303): holliday junction resolvase GEN1/YEN1 [K15338; EC 3.1.-.-]
BRIP1 (115866363): fanconi anemia group J protein [K15362; EC 5.6.2.3]
RMI2 (115867646): RecQ-mediated genome instability protein 2 [K15365]
PIAS4 (115865033): E3 SUMO-protein ligase PIAS4 [K16065; EC 2.3.2.27]
ABRAXAS1 (115864398): BRCA1-A complex subunit Abraxas [K20774]
UIMC1 (115847227): BRCA1-A complex subunit RAP80 [K20775]
BABAM1 (115865417): BRISC and BRCA1-A complex member 1 [K20776]
MDC1 (115849635): mediator of DNA damage checkpoint protein 1 [K20780]
TP53BP1 (115845097): tumor suppressor p53-binding protein 1 [K20915]
NSMCE2 (115863226): E3 SUMO-protein ligase NSE2 [K22756; EC 2.3.2.-]
FIGNL1 (115860987): fidgetin-like protein 1 [K22766; EC 5.6.2.-]
SMC5 (115863912): structural maintenance of chromosomes protein 5 [K22803]
SPIDR (115855045): DNA repair-scaffolding protein [K22806]
NSMCE1 (115861124): non-structural maintenance of chromosomes element 1 [K22817; EC 2.3.2.27]
NSMCE3 (115864563): non-structural maintenance of chromosomes element 3 [K22823]
NSMCE4A (115843372): non-structural maintenance of chromosomes element 4 [K22825]
ZSWIM7 (115855790): zinc finger SWIM domain-containing protein 7 [K25770]

The pathway described above: Homologous recombination - Globicephala melas (long-finned pilot whale)
KEGG pathway gmf03440
Class: Genetic Information Processing > Replication and repair
